# Fatty acid elongation - Oculina patagonica
KEGG pathway opg00062
Organism: Oculina patagonica
Derived from the reference map by orthology, which does not show that the pathway is active here.
Only part of this genome's gene assignments is listed here.
Class: Metabolism > Lipid metabolism

Fatty acid elongation in mitochondria (module M00085, partly present):
1) Acyl-CoA + Acetyl-CoA => 3-Oxoacyl-CoA. Acyl-CoA + Acetyl-CoA <=> CoA + 3-Oxoacyl-CoA (R00391, EC 2.3.1.16). Catalysed by acetyl-CoA acyltransferase 2: LOC144650615 (144650615).
2) 3-Oxoacyl-CoA <=> (3S)-3-Hydroxyacyl-CoA. Reaction R01778.
3) (3S)-3-Hydroxyacyl-CoA <=> trans-2,3-Dehydroacyl-CoA. Reaction R02685.
4) trans-2,3-Dehydroacyl-CoA => Acyl-CoA. Acyl-CoA + NADP+ <=> trans-2,3-Dehydroacyl-CoA + NADPH + H+ (R07162, EC 1.3.1.38). Catalysed by mitochondrial enoyl-[acyl-carrier protein] reductase / trans-2-enoyl-CoA reductase: LOC144646439 (144646439).
5) From the substrate of step 1: Butanoyl-CoA + Acetyl-CoA => 3-Oxohexanoyl-CoA. Acetyl-CoA + Butanoyl-CoA <=> CoA + 3-Oxohexanoyl-CoA (R01177, EC 2.3.1.16). Catalysed by acetyl-CoA acyltransferase 2: LOC144650615.
6) 3-Oxohexanoyl-CoA <=> (S)-Hydroxyhexanoyl-CoA. Reaction R04748.
7) (S)-Hydroxyhexanoyl-CoA <=> trans-Hex-2-enoyl-CoA. Reaction R04749.
8) trans-Hex-2-enoyl-CoA => Hexanoyl-CoA. trans-Hex-2-enoyl-CoA + NADPH + H+ <=> Hexanoyl-CoA + NADP+ (R06985, EC 1.3.1.38). Catalysed by mitochondrial enoyl-[acyl-carrier protein] reductase / trans-2-enoyl-CoA reductase: LOC144646439.
9) Hexanoyl-CoA + Acetyl-CoA => 3-Oxooctanoyl-CoA. Hexanoyl-CoA + Acetyl-CoA <=> CoA + 3-Oxooctanoyl-CoA (R04747, EC 2.3.1.16). Catalysed by acetyl-CoA acyltransferase 2: LOC144650615.
10) 3-Oxooctanoyl-CoA <=> (S)-3-Hydroxyoctanoyl-CoA. Reaction R04745.
11) (S)-3-Hydroxyoctanoyl-CoA <=> trans-Oct-2-enoyl-CoA. Reaction R04746.
12) trans-Oct-2-enoyl-CoA => Octanoyl-CoA. Octanoyl-CoA + NADP+ <=> trans-Oct-2-enoyl-CoA + NADPH + H+ (R03776, EC 1.3.1.38). Catalysed by mitochondrial enoyl-[acyl-carrier protein] reductase / trans-2-enoyl-CoA reductase: LOC144646439.
13) Octanoyl-CoA + Acetyl-CoA => 3-Oxodecanoyl-CoA. Octanoyl-CoA + Acetyl-CoA <=> CoA + 3-Oxodecanoyl-CoA (R03778, EC 2.3.1.16). Catalysed by acetyl-CoA acyltransferase 2: LOC144650615.
14) 3-Oxodecanoyl-CoA <=> (S)-Hydroxydecanoyl-CoA. Reaction R04743.
15) (S)-Hydroxydecanoyl-CoA <=> trans-Dec-2-enoyl-CoA. Reaction R04744.
16) trans-Dec-2-enoyl-CoA => Decanoyl-CoA. Decanoyl-CoA + NADP+ <=> trans-Dec-2-enoyl-CoA + NADPH + H+ (R04753, EC 1.3.1.38). Catalysed by mitochondrial enoyl-[acyl-carrier protein] reductase / trans-2-enoyl-CoA reductase: LOC144646439.
17) Decanoyl-CoA + Acetyl-CoA => 3-Oxododecanoyl-CoA. Decanoyl-CoA + Acetyl-CoA <=> CoA + 3-Oxododecanoyl-CoA (R04742, EC 2.3.1.16). Catalysed by acetyl-CoA acyltransferase 2: LOC144650615.
18) 3-Oxododecanoyl-CoA <=> (S)-3-Hydroxydodecanoyl-CoA. Reaction R04741.
19) (S)-3-Hydroxydodecanoyl-CoA <=> 2-trans-Dodecenoyl-CoA. Reaction R04170.
20) 2-trans-Dodecenoyl-CoA => Lauroyl-CoA. Lauroyl-CoA + NADP+ <=> 2-trans-Dodecenoyl-CoA + NADPH + H+ (R03856, EC 1.3.1.38). Catalysed by mitochondrial enoyl-[acyl-carrier protein] reductase / trans-2-enoyl-CoA reductase: LOC144646439.
21) Lauroyl-CoA + Acetyl-CoA => 3-Oxotetradecanoyl-CoA. Lauroyl-CoA + Acetyl-CoA <=> CoA + 3-Oxotetradecanoyl-CoA (R03858, EC 2.3.1.16). Catalysed by acetyl-CoA acyltransferase 2: LOC144650615.
22) 3-Oxotetradecanoyl-CoA <=> (S)-3-Hydroxytetradecanoyl-CoA. Reaction R04739.
23) (S)-3-Hydroxytetradecanoyl-CoA <=> trans-Tetradec-2-enoyl-CoA. Reaction R04740.
24) trans-Tetradec-2-enoyl-CoA => Tetradecanoyl-CoA. Tetradecanoyl-CoA + NADP+ <=> trans-Tetradec-2-enoyl-CoA + NADPH + H+ (R03989, EC 1.3.1.38). Catalysed by mitochondrial enoyl-[acyl-carrier protein] reductase / trans-2-enoyl-CoA reductase: LOC144646439.
25) Tetradecanoyl-CoA + Acetyl-CoA => 3-Oxopalmitoyl-CoA. Tetradecanoyl-CoA + Acetyl-CoA <=> CoA + 3-Oxopalmitoyl-CoA (R03991, EC 2.3.1.16). Catalysed by acetyl-CoA acyltransferase 2: LOC144650615.
26) 3-Oxopalmitoyl-CoA <=> (S)-3-Hydroxyhexadecanoyl-CoA. Reaction R04737.
27) (S)-3-Hydroxyhexadecanoyl-CoA <=> trans-Hexadec-2-enoyl-CoA. Reaction R04738.
28) trans-Hexadec-2-enoyl-CoA => Palmitoyl-CoA. Palmitoyl-CoA + NADP+ <=> trans-Hexadec-2-enoyl-CoA + NADPH + H+ (R01278, EC 1.3.1.38). Catalysed by mitochondrial enoyl-[acyl-carrier protein] reductase / trans-2-enoyl-CoA reductase: LOC144646439.

Further reactions:
* Palmitoyl-CoA => Hexadecanoic acid. Palmitoyl-CoA + H2O <=> CoA + Hexadecanoic acid (R01274, EC 3.1.2.2, 3.1.2.22). Catalysed by palmitoyl-protein thioesterase: LOC144642994 (144642994), LOC144645407 (144645407), LOC144645409 (144645409); acyl-coenzyme A thioesterase 7: LOC144658870 (144658870).
* Long-chain acyl-CoA => Long-chain fatty acid. Long-chain acyl-CoA + H2O <=> Long-chain fatty acid + CoA (R09450, EC 3.1.2.2). Catalysed by acyl-coenzyme A thioesterase 7: LOC144658870.
